One carbon pool by folate - Kovacikia minuta
KEGG pathway kov00670
Organism: Kovacikia minuta (Prokaryotes > Bacteria > Cyanobacteriota > Kovacikia)
Derived from the reference map by orthology, which does not show that the pathway is active here.
Class: Metabolism > Metabolism of cofactors and vitamins

C1-unit interconversion, prokaryotes (module M00140, partly present)
(1) Tetrahydrofolate <=> 5,10-Methylenetetrahydrofolate. 5,10-Methylenetetrahydrofolate + Glycine + H2O <=> Tetrahydrofolate + L-Serine (R00945, EC 2.1.2.1). Catalysed by glycine hydroxymethyltransferase: K9N68_27860.
(2) 5,10-Methylenetetrahydrofolate <=> 5,10-Methenyltetrahydrofolate. 5,10-Methylenetetrahydrofolate + NADP+ <=> 5,10-Methenyltetrahydrofolate + NADPH (R01220, EC 1.5.1.5). Catalysed by methylenetetrahydrofolate dehydrogenase (NADP+) / methenyltetrahydrofolate cyclohydrolase: folD (K9N68_00410).
(3) 5,10-Methenyltetrahydrofolate <=> 10-Formyltetrahydrofolate. 5,10-Methenyltetrahydrofolate + H2O <=> 10-Formyltetrahydrofolate + H+ (R01655, EC 3.5.4.9). Catalysed by methylenetetrahydrofolate dehydrogenase (NADP+) / methenyltetrahydrofolate cyclohydrolase: folD.
(4) 10-Formyltetrahydrofolate <=> Tetrahydrofolate. Reaction R00943. No gene is listed for this step.

Methionine degradation (module M00035, partly present)
(1) L-Methionine => S-Adenosyl-L-methionine. Orthophosphate + Diphosphate + S-Adenosyl-L-methionine <=> ATP + L-Methionine + H2O (R00177, EC 2.5.1.6). Catalysed by S-adenosylmethionine synthetase: metK (K9N68_20200).
(2) S-Adenosyl-L-methionine => S-Adenosyl-L-homocysteine. S-Adenosyl-L-methionine + DNA cytosine <=> S-Adenosyl-L-homocysteine + 5-Methylcytosine in DNA (R04858, EC 2.1.1.37). Catalysed by DNA (cytosine-5)-methyltransferase 1: dcm (K9N68_31255), K9N68_39795.
(3) S-Adenosyl-L-homocysteine => L-Homocysteine. S-Adenosyl-L-homocysteine + H2O <=> Adenosine + L-Homocysteine (R00192, EC 3.13.2.1). Catalysed by adenosylhomocysteinase: ahcY (K9N68_24935).
(4) L-Serine + L-Homocysteine => L-Cystathionine. Reaction R01290. No gene is listed for this step.

Further reactions
  5-Methyltetrahydrofolate <=> Tetrahydrofolate. 5-Methyltetrahydrofolate + L-Homocysteine <=> Tetrahydrofolate + L-Methionine (R00946, EC 2.1.1.13). Catalysed by 5-methyltetrahydrofolate--homocysteine methyltransferase: metH (K9N68_09765).
  Tetrahydrofolate <=> 5,10-Methylenetetrahydrofolate. [Protein]-S8-aminomethyldihydrolipoyllysine + Tetrahydrofolate <=> Dihydrolipoylprotein + 5,10-Methylenetetrahydrofolate + Ammonia (R04125, EC 2.1.2.10). Catalysed by glycine cleavage system T protein (aminomethyltransferase): gcvT (K9N68_09725).
  5,10-Methylenetetrahydrofolate <=> Tetrahydrofolate. 5,10-Methylenetetrahydrofolate + dUMP + NADPH + H+ <=> Tetrahydrofolate + dTMP + NADP+ (R06613, EC 2.1.1.148). Catalysed by thymidylate synthase (FAD): thyX (K9N68_14320).
  5,10-Methenyltetrahydrofolate => Folinic acid. Folinic acid <=> 5,10-Methenyltetrahydrofolate + H2O (R02300, EC 2.1.2.10). Catalysed by glycine cleavage system T protein (aminomethyltransferase): gcvT.
  Folinic acid => 5,10-Methenyltetrahydrofolate. ATP + Folinic acid + H+ <=> ADP + Orthophosphate + 5,10-Methenyltetrahydrofolate (R02301, EC 6.3.3.2). Catalysed by 5-formyltetrahydrofolate cyclo-ligase: K9N68_24535.
  5,10-Methenyltetrahydrofolate => Tetrahydrofolate. 5'-Phosphoribosylglycinamide + 5,10-Methenyltetrahydrofolate + H2O <=> 5'-Phosphoribosyl-N-formylglycinamide + Tetrahydrofolate (R04326, EC 2.1.2.2). Catalysed by phosphoribosylglycinamide formyltransferase 1: purN (K9N68_27485).
  10-Formyltetrahydrofolate => Tetrahydrofolate. 10-Formyltetrahydrofolate + H2O <=> Formate + Tetrahydrofolate (R00944, EC 3.5.1.10). Catalysed by formyltetrahydrofolate deformylase: purU (K9N68_12670).
  10-Formyltetrahydrofolate <=> Tetrahydrofolate. 10-Formyltetrahydrofolate + 5'-Phosphoribosylglycinamide <=> Tetrahydrofolate + 5'-Phosphoribosyl-N-formylglycinamide (R04325, EC 2.1.2.2). Catalysed by phosphoribosylglycinamide formyltransferase 1: purN.

Other genes on the map
  gcvP (K9N68_09715): aminomethyl-transferring glycine dehydrogenase [K00281; EC 1.4.4.2]
  gcvH (K9N68_09720): glycine cleavage system protein GcvH [K02437]
